# Cell cycle organisation > cytokinesis > phragmoplast disassembly > Katanin ATP-dependent microtubule severing complex > regulatory component

Organism: Lotus japonicus
Source: MapMan bin assignment (PLAZA 5.0)

Genes assigned to this bin (2):
- Lj2g0007379
- Lj6g0019145

Identifier: 13.4.4.2.2
Parent bin: Cell cycle organisation > cytokinesis > phragmoplast disassembly > Katanin ATP-dependent microtubule severing complex
